SUMO E3 ligases SUMOylate target proteins

Organism: Xenopus tropicalis
Source: Reactome R-XTR-3108232; GO: protein sumoylation (GO:0016925)

Inferred computationally, by protein orthology, from the curated human pathway; names of forms and residue numbers follow that pathway's proteins.

Parent pathway: SUMOylation
Child pathways:
- SUMOylation of RNA binding proteins
- SUMOylation of DNA damage response and repair proteins
- SUMOylation of chromatin organization proteins
- SUMOylation of transcription factors
- SUMOylation of transcription cofactors
- SUMOylation of SUMOylation proteins
- SUMOylation of intracellular receptors
- SUMOylation of DNA replication proteins

Evidence (PubMed): 22811915, 20674646, 21693764, 17763827, 23503365, 23277067, 21102611, 24016193, 21252943, 24273646, 19471022, 23746258, 17000644

Participating genes (sub-pathways included) (73): aaas, aurkb, birc5l, blm, bmi1, brca1, cbx2, cbx4, cbx8, cdca8, cetn2, cetn4, ctbp1, ddx5, h4c3, hnrnpk, incenp, l3mbtl2, mdc1, mta1, ndc1, nop58, npm1, nr1i2, nr5a1, nup107, nup133, nup153, nup155, nup188, nup205, nup214, nup35, nup37, nup42, nup43, nup50, nup54, nup58, nup62, nup85, nup88, nup93, nup98, parp1, pcgf2, phc1, phc2, phc3, pias1, pias3, pias4, rae1, ranbp2, rangap1, ring1, rnf2, rora, satb1, satb2, scmh1, sec13, seh1l, sp110, sp3, sumo2, sumo3, tdg, thrb, top2a, tpr, ube2i, vdr